Pathway: Motor proteins - Andrographis paniculata
KEGG pathway apan04814
Organism: Andrographis paniculata (Eukaryotes > Plants > Eudicots > Acanthus family)
Genes are placed on KEGG's reference pathway by orthology. The organism may not use every step.
Class: Cellular Processes > Cell motility

## Genes
* 127239605: uncharacterized protein LOC127239605 [K10418]
* 127239889: uncharacterized protein LOC127239889 [K10418]
* 127247573: dynein light chain 1, cytoplasmic-like [K10418]
* 127247673: uncharacterized protein LOC127247673 [K10418]
* 127249374: uncharacterized protein LOC127249374 [K10418]
* 127249569: uncharacterized protein LOC127249569 [K10418]
* 127254184: uncharacterized protein LOC127254184 [K10418]
* 127263446: dynein light chain 1, cytoplasmic isoform X1 [K10418]
* 127266106: uncharacterized protein LOC127266106 [K10418]
* 127247289: F-actin-capping protein subunit alpha [K10364]
* 127257165: probable F-actin-capping protein subunit beta [K10365]
* 127239458: tubulin alpha-3 chain [K07374]
* 127240265: tubulin alpha chain [K07374]
* 127244283: tubulin alpha chain-like [K07374]
* 127251618: tubulin alpha-5 chain [K07374]
* 127243406: tubulin beta-1 chain-like [K07375]
* 127244997: tubulin beta-1 chain-like [K07375]
* 127246895: tubulin beta-1 chain-like [K07375]
* 127249661: tubulin beta chain-like [K07375]
* 127254874: tubulin beta chain [K07375]
* 127255718: tubulin beta chain-like [K07375]
* 127256364: tubulin beta-1 chain [K07375]
* 127257102: tubulin beta-1 chain [K07375]
* 127258938: tubulin beta-5 chain [K07375]
* 127265154: tubulin beta-1 chain-like [K07375]
* 127241857: tubulin gamma-1 chain [K10389]
* 127239948: kinesin-like protein KIN-5D isoform X1 [K10398]
* 127250774: kinesin-like protein KIN-5B [K10398]
* 127251974: kinesin-like protein KIN-5D [K10398]
* 127252182: kinesin-like protein KIN-5C [K10398]
* 127264688: kinesin-like protein KIN-5C [K10398]
* 127239665: kinesin-like protein NACK2 [K11498]
* 127239732: kinesin-like protein NACK1 [K11498]
* 127240339: kinesin-like protein KIN-7E isoform X1 [K11498]
* 127246384: kinesin-like protein KIN-7N isoform X1 [K11498]
* 127246549: kinesin-like protein KIN-7F [K11498]
* 127248773: kinesin-like protein KIN-7E isoform X1 [K11498]
* 127252546: kinesin-like protein KIN-7D, mitochondrial [K11498]
* 127254169: kinesin-like protein KIN-7D, mitochondrial isoform X1 [K11498]
* 127257010: kinesin-like protein KIN-7H [K11498]
* 127260820: kinesin-like protein KIN-7E [K11498]
* 127263945: kinesin-like protein KIN-7K, chloroplastic isoform X1 [K11498]
* 127265017: kinesin-like protein KIN-7O isoform X1 [K11498]
* 127265197: kinesin-like protein KIN-7J [K11498]
* 127265220: kinesin-like protein KIN-7C, mitochondrial [K11498]
* 127242414: kinesin-like protein KIN-8B [K26157]
* 127243597: LOW QUALITY PROTEIN: kinesin-like protein KIN-8A [K26157]
* 127250976: kinesin-like protein KIN-10B [K10403]
* 127239478: kinesin-like protein KIN-12E isoform X1 [K10400]
* 127253105: kinesin-like protein KIN-12B [K10400]
* 127253445: kinesin-like protein KIN-12F [K10400]
* 127254643: kinesin-like protein KIN-12D isoform X1 [K10400]
* 127243192: kinesin-like protein KIN-13B [K10393]
* 127249191: kinesin-like protein KIN-13A [K10393]
* 127254798: kinesin-like protein KIN-13B isoform X1 [K10393]
* 127262889: kinesin-like protein KIN-13B isoform X1 [K10393]
* 127245159: actin-1-like [K10355]
* 127256636: actin-66 [K10355]
* 127256637: actin-1-like [K10355]
* 127258675: actin-like [K10355]
* 127261215: actin-2-like [K10355]
* 127263522: actin [K10355]
* 127264378: actin-104 [K10355]
